Path2Models BMID000000142422: Cyanoamino acid metabolism
Organism: Brucella suis biovar 1 (strain 1330)
3 reactions and 4 genes.
The model assigns no subsystems; reactions are grouped by the KEGG pathway of their KEGG reaction, so a group may be only a fragment of its pathway. Arrows are two-way because the pipeline did not curate directions.

1. 5,10-Methylenetetrahydrofolate:glycine hydroxymethyltransferase (MNXR2619_i), EC 2.1.2.1
   (6R)-5,10-methylenetetrahydrofolate + H2O + glycine <=> L-serine + (6S)-5,6,7,8-tetrahydrofolate  (intracellular)
   Genes: BS1330_I0761 or BS1330_II0720

2. L-Asparagine amidohydrolase (MNXR842_i), EC 3.5.1.1, 3.5.1.38, 3.5.5.4
   NH4(+) + L-aspartate(1-) <=> L-asparagine zwitterion + H2O  (intracellular)
   Genes: BS1330_I1954 or BS1330_I1956

3. L-aspartate:ammonia ligase (AMP-forming) (MNXR844_i), EC 6.3.1.1, 6.3.5.4
   H(+) + diphosphate(3-) + AMP + L-asparagine zwitterion <=> NH4(+) + ATP + L-aspartate(1-)  (intracellular)
   Genes: BS1330_I1954 or BS1330_I1956

Genes: BS1330_I1954, BS1330_I1956, BS1330_I0761, BS1330_II0720